Organism: Zea mays CML333
Source: MaizeGDB_E2P2_CML333 E2P2 pathway table (computationally predicted pathway/genome database)

Reactions in order:
1. H+ + H2O + cytidine => uridine + ammonium (EC 3.5.4.5)
   enzyme: cytidine deaminase, encoded by Zm00026ab156050, Zm00026ab364720
2. uridine + ATP => H+ + UMP + ADP (EC 2.7.1.48)
   enzyme: uridine/cytidine kinase, encoded by Zm00026ab021210, Zm00026ab035990, Zm00026ab102300, Zm00026ab135910, Zm00026ab212410, Zm00026ab231730, Zm00026ab254740
3. cytidine + ATP => CMP + ADP + H+ (EC 2.7.1.48, 2.7.1.213)
   no enzyme is linked to this step in the database

Genes (9): Zm00026ab156050, Zm00026ab364720, Zm00026ab021210, Zm00026ab035990, Zm00026ab102300, Zm00026ab135910, Zm00026ab212410, Zm00026ab231730, Zm00026ab254740

Pathway name: pyrimidine ribonucleosides salvage I

Identifier: PWY-7193
Pathway class: Pyrimidine Nucleotide Salvage
Linked pathways: CMP -> CMP phosphorylation; UMP -> UTP and CTP de novo biosynthesis
Evidence in the reference record: experimental

Summary (from the reference record of this pathway):
General Background The essential ribonucleoside triphosphates (UTP and CTP) can be synthesized either de novo (see superpathway of pyrimidine ribonucleotides de novo biosynthesis) or by utilizing free pyrimidine bases (uracil and cytosine) or their nucleosides (uridine and cytidine) by importing them from the environment. Both free bases and nucleosides can be imported into the cell by specialized transporters [PMID 8982282, 22616996, 22857534]. On the other hand, nucleotides (which are phosphorylated) can not be imported due to their negative charge, and thus can not be salvaged from the environment. Salvage is very important for many types of organisms and cells. Studies with the plant Arabidopsis thaliana showed that uracil salvage is necessary for early development [PMID 19563437] and that uridine salvage plays a crucial role in photoassimilate allocation and partioning [PMID 21828290]. The inability to salvage uracil caused a light-dependent dramatic pale-green to albino phenotype, dwarfism and the inability to produce viable progeny in loss-of-function mutants [PMID 19563437]. In mammals it is generally accepted that only the liver and kidney maintain de novo pyrimidine and purine synthesis, and supply other tissues and organs, including the brain, with pyrimidine nucleosides (mainly uridine) and purine nucleosides and bases for nucleotide synthesis [PMID 11782482, 15772079, 16769123]. Any of the pyrimidine bases and pyrimidine nucleosides can in theory serve as a total source of pyrimidine for ribonucleoside triphosphates biosynthesis (and subsequently for deoxyribonucleoside triphosphates synthesis). It is well documented that yeast prefer to salvage nucleobases, while animals prefer the salvage of nucleosides. About This Pathway The key enzyme in this salvage pathway is uridine-cytidine kinase (also known as uridine kinase, EC 2.7.1.48). This enzyme catalyzes the phosphorylation of the nucleosides uridine and cytidine to their monophosphate forms. The enzyme is found in archaea, bacteria, fungi, plants and animals, although some differences exists among the enzymes. For example, the enzyme from Escherichia coli prefers GTP as the phosphate donor [PMID 211379], while the mammalian enzyme prefers ATP. The enzymes from Arabidopsis thaliana are dual-domain proteins, with the second domain resembling EC 2.4.2.9, uracil phosphoribosyltransferase, although they were shown to lack such activity [PMID 19563437]. Another enzyme that participates in the salvage of nucleosides is cytidine deaminase (EC 3.5.4.5). It has been shown in Escherichia coli that exogenously supplied cytidine is not directly converted to CMP. Instead, a very active cytidine deaminase converts it rapidly to uridine, which is phosphorylated to UMP, and eventually converted to UTP and CTP. However, exogenously supplied cytidine will be phosphorylated to CMP if cytidine deaminase is blocked by mutation. This pathway was shown to be the exclusive pyrimidine ribonucleoside salvage pathway operating in potato tubers [PMID 12244448].
